IMP biosynthesis via de novo pathway in Rahnella aquatilis CIP 78.65 = ATCC 33071

Class: Purine metabolism. Proteins placed by automatic annotation (unreviewed entries).

Sub-pathway: IMP from 5-formamido-1-(5-phospho-D-ribosyl)imidazole-4-carboxamide
Step 1 of 1: IMP cyclohydrolase (EC 3.5.4.10); phosphoribosylaminoimidazolecarboxamide formyltransferase (EC 2.1.2.3). Genes: purH (Rahaq2_4225, H2IV73)
  IMP + H2O = 5-formamido-1-(5-phospho-D-ribosyl)imidazole-4-carboxamide [RHEA:18445]
  (6R)-10-formyltetrahydrofolate + 5-amino-1-(5-phospho-beta-D-ribosyl)imidazole-4-carboxamide = 5-formamido-1-(5-phospho-D-ribosyl)imidazole-4-carboxamide + (6S)-5,6,7,8-tetrahydrofolate [RHEA:22192]

Sub-pathway: N(1)-(5-phospho-D-ribosyl)glycinamide from 5-phospho-alpha-D-ribose 1-diphosphate
Step 1 of 2: amidophosphoribosyltransferase (EC 2.4.2.14). Genes: purF (Rahaq2_1308, H2IP09)
  5-phospho-beta-D-ribosylamine + L-glutamate + diphosphate = 5-phospho-alpha-D-ribose 1-diphosphate + L-glutamine + H2O [RHEA:14905]
Step 2 of 2: phosphoribosylamine--glycine ligase (EC 6.3.4.13). Genes: purD (Rahaq2_4226, H2IV74)
  5-phospho-beta-D-ribosylamine + glycine + ATP = N(1)-(5-phospho-beta-D-ribosyl)glycinamide + ADP + phosphate + H(+) [RHEA:17453]

Sub-pathway: N(2)-formyl-N(1)-(5-phospho-D-ribosyl)glycinamide from N(1)-(5-phospho-D-ribosyl)glycinamide (10-formyl THF route)
Step 1 of 1: phosphoribosylglycinamide formyltransferase 1 (EC 2.1.2.2). Genes: purN (Rahaq2_3350, H2IYT9)
  N(1)-(5-phospho-beta-D-ribosyl)glycinamide + (6R)-10-formyltetrahydrofolate = N(2)-formyl-N(1)-(5-phospho-beta-D-ribosyl)glycinamide + (6S)-5,6,7,8-tetrahydrofolate + H(+) [RHEA:15053]

Sub-pathway: N(2)-formyl-N(1)-(5-phospho-D-ribosyl)glycinamide from N(1)-(5-phospho-D-ribosyl)glycinamide (formate route)
Step 1 of 1: phosphoribosylglycinamide formyltransferase 2 (EC 6.3.1.21). Genes: purT (Rahaq2_2915, H2IU17)
  N(1)-(5-phospho-beta-D-ribosyl)glycinamide + formate + ATP = N(2)-formyl-N(1)-(5-phospho-beta-D-ribosyl)glycinamide + ADP + phosphate + H(+) [RHEA:24829]

Sub-pathway: 5-amino-1-(5-phospho-D-ribosyl)imidazole from N(2)-formyl-N(1)-(5-phospho-D-ribosyl)glycinamide
Step 1 of 2: phosphoribosylformylglycinamidine synthase (EC 6.3.5.3). Genes: purL (Rahaq2_3500, H2J056)
  N(2)-formyl-N(1)-(5-phospho-beta-D-ribosyl)glycinamide + L-glutamine + ATP + H2O = 2-formamido-N(1)-(5-O-phospho-beta-D-ribosyl)acetamidine + L-glutamate + ADP + phosphate + H(+) [RHEA:17129]
Step 2 of 2: phosphoribosylformylglycinamidine cyclo-ligase (EC 6.3.3.1). Genes: purM (Rahaq2_3349, H2IYT8)
  2-formamido-N(1)-(5-O-phospho-beta-D-ribosyl)acetamidine + ATP = 5-amino-1-(5-phospho-beta-D-ribosyl)imidazole + ADP + phosphate + H(+) [RHEA:23032]

Sub-pathway: 5-amino-1-(5-phospho-D-ribosyl)imidazole-4-carboxylate from 5-amino-1-(5-phospho-D-ribosyl)imidazole (N5-CAIR route)
Step 1 of 2: 5-(carboxyamino)imidazole ribonucleotide synthase (EC 6.3.4.18). Genes: purK (Rahaq2_3366, H2IYV5)
  5-amino-1-(5-phospho-beta-D-ribosyl)imidazole + hydrogencarbonate + ATP = 5-carboxyamino-1-(5-phospho-D-ribosyl)imidazole + ADP + phosphate + 2 H(+) [RHEA:19317]
Step 2 of 2: 5-(carboxyamino)imidazole ribonucleotide mutase (EC 5.4.99.18). Genes: purE (Rahaq2_3365, H2IYV4)
  5-carboxyamino-1-(5-phospho-D-ribosyl)imidazole + H(+) = 5-amino-1-(5-phospho-D-ribosyl)imidazole-4-carboxylate [RHEA:13193]

Sub-pathway: 5-amino-1-(5-phospho-D-ribosyl)imidazole-4-carboxamide from 5-amino-1-(5-phospho-D-ribosyl)imidazole-4-carboxylate
Step 1 of 2: phosphoribosylaminoimidazolesuccinocarboxamide synthase (EC 6.3.2.6). Genes: purC (Rahaq2_3300, H2IY27)
  5-amino-1-(5-phospho-D-ribosyl)imidazole-4-carboxylate + L-aspartate + ATP = (2S)-2-[5-amino-1-(5-phospho-beta-D-ribosyl)imidazole-4-carboxamido]succinate + ADP + phosphate + 2 H(+) [RHEA:22628]
Step 2 of 2: adenylosuccinate lyase (EC 4.3.2.2). Genes: Rahaq2_2949 (H2IU51)
  (2S)-2-[5-amino-1-(5-phospho-beta-D-ribosyl)imidazole-4-carboxamido]succinate = 5-amino-1-(5-phospho-beta-D-ribosyl)imidazole-4-carboxamide + fumarate [RHEA:23920]
  N(6)-(1,2-dicarboxyethyl)-AMP = fumarate + AMP [RHEA:16853]

Sub-pathway: formate from 10-formyl-5,6,7,8-tetrahydrofolate
Step 1 of 1: formyltetrahydrofolate deformylase (EC 3.5.1.10). Genes: purU (Rahaq2_2025, H2IX08)
  (6R)-10-formyltetrahydrofolate + H2O = (6S)-5,6,7,8-tetrahydrofolate + formate + H(+) [RHEA:19833]
